One subsystem of EMBL GEMs Amphibacillus jilinensis Y1, a genome-scale metabolic model of Amphibacillus jilinensis Y1: 12 reactions and 17 genes.
The model file names no subsystems; reactions are grouped by the subsystem or pathway that their identifiers have in BiGG, VMH, KEGG or MetaCyc, so a group may be only a fragment of its pathway.

- 2-Dehydro-3-deoxy-D-gluconate 6-phosphate => Glyceraldehyde 3-phosphate + Pyruvate in the cytosol. 2-dehydro-3-deoxy-phosphogluconate aldolase (EC 4.1.2.55), encoded by WP_017471355.1 or WP_017471421.1 or WP_017472488.1.
- Glyceraldehyde 3-phosphate + Sedoheptulose 7-phosphate <=> D-Erythrose 4-phosphate + D-Fructose 6-phosphate in the cytosol. Transaldolase (EC 2.2.1.2), encoded by WP_017470373.1.
- Sedoheptulose 1,7-bisphosphate <=> Dihydroxyacetone phosphate + D-Erythrose 4-phosphate in the cytosol. Sedoheptulose 1,7-bisphosphate D-glyceraldehyde-3-phosphate-lyase (EC 4.1.2.13), encoded by WP_017473634.1.
- D-Erythrose 4-phosphate + D-Xylulose 5-phosphate <=> D-Fructose 6-phosphate + Glyceraldehyde 3-phosphate in the cytosol. Transketolase (EC 2.2.1.1), encoded by WP_017471579.1 or (WP_017471533.1 and WP_026065173.1).
- Alpha-D-Ribose 5-phosphate + D-Xylulose 5-phosphate <=> Glyceraldehyde 3-phosphate + Sedoheptulose 7-phosphate in the cytosol. Transketolase (EC 2.2.1.1), encoded by WP_017471579.1 or (WP_017471533.1 and WP_026065173.1).
- ATP + Sedoheptulose 7-phosphate => ADP + H+ + Sedoheptulose 1,7-bisphosphate in the cytosol. Phosphofructokinase (s7p) (EC 2.7.1.11), encoded by WP_083855713.1.
- D-Glucose 6-phosphate + NADP+ <=> 6-phospho-D-glucono-1,5-lactone + H+ + NADPH in the cytosol. Glucose 6-phosphate dehydrogenase (EC 1.1.1.49), encoded by WP_017473765.1.
- 6-phospho-D-glucono-1,5-lactone + H2O => 6-Phospho-D-gluconate + H+ in the cytosol. 6-phosphogluconolactonase (EC 3.1.1.31), encoded by WP_017471703.1.
- 6-Phospho-D-gluconate + NADP+ => CO2 + NADPH + D-Ribulose 5-phosphate in the cytosol. Phosphogluconate dehydrogenase (EC 1.1.1.44), encoded by WP_017473766.1.
- D-Ribulose 5-phosphate <=> D-Xylulose 5-phosphate in the cytosol. Ribulose 5-phosphate 3-epimerase (EC 5.1.3.1), encoded by WP_017471577.1 or WP_017471842.1.
- Alpha-D-Ribose 5-phosphate <=> D-Ribulose 5-phosphate in the cytosol. Ribose-5-phosphate isomerase (EC 5.3.1.6), encoded by WP_017471044.1 or WP_017471576.1.
- D-Glucose 6-phosphate <=> Beta D glucose 6 phosphate in the cytosol. Glucose 6 phosphate isomerase (EC 5.3.1.9), encoded by WP_017472326.1.

Genes: WP_017471355.1, WP_017471421.1, WP_017472488.1, WP_017473634.1, WP_017473765.1, WP_017472326.1, WP_017473766.1, WP_083855713.1, WP_017471703.1, WP_017471577.1, WP_017471842.1, WP_017471044.1, WP_017471576.1, WP_017470373.1, WP_017471579.1, WP_017471533.1, WP_026065173.1

Subsystem: Pentose phosphate pathway